Organism: Halomonas daqiaonensis. Proteins placed by automatic annotation (unreviewed entries).

Sub-pathway: isocitrate from oxaloacetate
Step 1 of 2: citrate synthase (unknown stereospecificity) (EC 2.3.3.16); citrate (Si)-synthase (EC 2.3.3.1). Genes: SAMN04488129_105199 (A0A1H7L891)
  oxaloacetate + acetyl-CoA + H2O = citrate + CoA + H(+) [RHEA:16845]
Step 1 of 2: citrate synthase (unknown stereospecificity) (EC 2.3.3.16); citrate (Si)-synthase (EC 2.3.3.1); 2-methylcitrate synthase (EC 2.3.3.5). Genes: SAMN04488129_12736 (A0A1H7VVC2)
  oxaloacetate + acetyl-CoA + H2O = citrate + CoA + H(+) [RHEA:16845]
  propanoyl-CoA + oxaloacetate + H2O = (2S,3S)-2-methylcitrate + CoA + H(+) [RHEA:23780]
Step 2 of 2: aconitate hydratase (EC 4.2.1.3). Genes: SAMN04488129_10990 (A0A1H7PNI4), SAMN04488129_12538 (A0A1H7VJJ5)
  citrate = D-threo-isocitrate [RHEA:10336]
Step 2 of 2: aconitate hydratase (EC 4.2.1.3); 2-methylisocitrate dehydratase (EC 4.2.1.99). Genes: SAMN04488129_101242 (A0A1H7FYY8)
  citrate = D-threo-isocitrate [RHEA:10336]
  (2S,3R)-3-hydroxybutane-1,2,3-tricarboxylate = 2-methyl-cis-aconitate + H2O [RHEA:17941]

Sub-pathway: succinate from succinyl-CoA (ligase route)
Step 1 of 1: succinate--CoA ligase (ADP-forming) (EC 6.2.1.5); succinate--CoA ligase (GDP-forming) (EC 6.2.1.4). Genes: sucC (SAMN04488129_105191, A0A1H7L7B5), sucD (SAMN04488129_105190, A0A1H7L978)
  succinate + ATP + CoA = succinyl-CoA + ADP + phosphate [RHEA:17661]
  GTP + succinate + CoA = succinyl-CoA + GDP + phosphate [RHEA:22120]

Sub-pathway: fumarate from succinate (eukaryal route)
Step 1 of 1: succinate dehydrogenase (EC 1.3.5.1). Genes: SAMN04488129_105196 (A0A1H7L8C2)
  a quinone + succinate = fumarate + a quinol [RHEA:40523]

Sub-pathway: (S)-malate from fumarate
Step 1 of 1: fumarate hydratase (EC 4.2.1.2). Genes: fumC (SAMN04488129_102107, A0A1H7H032)
  (S)-malate = fumarate + H2O [RHEA:12460]

Not placed at a step:
Other members. Genes: SAMN04488129_105197 (A0A1H7L811)

Pathway: tricarboxylic acid cycle (carbohydrate metabolism) in Halomonas daqiaonensis.
